Histidine metabolism in Lachancea fermentati
Subsystem of ecModel_batch_improved (Yeast-Species-GEMs, ec_Lachancea_fermentati_GEM), a genome-scale metabolic model of Lachancea fermentati. It holds 19 reactions and 13 genes.

reaction | equation | compartment | EC | gene rule | PMID
aldehyde dehydrogenase (3-aminopropanal, NAD) | 3-aminopropanal + H2O + NAD => beta-alanine + 2 H+ + NADH | cytoplasm | 1.2.1.3 | A0A1G4MDK2_LACFM or A0A1G4M9Y4_LACFM or A0A1G4MDP3_LACFM | -
aldehyde dehydrogenase (acetaldehyde, NADP) | acetaldehyde + H2O + NADP(+) => acetate + 2 H+ + NADPH | cytoplasm | 1.2.1.4 | A0A1G4MIB6_LACFM or A0A1G4MIB6_LACFM or A0A1G4M7Q9_LACFM or A0A1G4MC91_LACFM | -
aldehyde dehydrogenase (acetylaldehyde, NAD) | acetaldehyde + H2O + NAD => acetate + 2 H+ + NADH | mitochondrion | 1.2.1.5 | A0A1G4MIB6_LACFM or A0A1G4MIB6_LACFM or A0A1G4M7Q9_LACFM or A0A1G4MC91_LACFM | -
aldehyde dehydrogenase (acetylaldehyde, NADP) | acetaldehyde + H2O + NADP(+) => acetate + 2 H+ + NADPH | mitochondrion | 1.2.1.5 | A0A1G4MIB6_LACFM or A0A1G4MIB6_LACFM or A0A1G4M7Q9_LACFM or A0A1G4MC91_LACFM | -
aldehyde dehydrogenase (indole-3-acetaldehyde, NAD) | H2O + indol-3-ylacetaldehyde + NAD => 2 H+ + indole-3-acetate + NADH | mitochondrion | 1.2.1.5 | A0A1G4MIB6_LACFM or A0A1G4MIB6_LACFM or A0A1G4M7Q9_LACFM or A0A1G4MC91_LACFM | -
aldehyde dehydrogenase (indole-3-acetaldehyde, NADP) | H2O + indol-3-ylacetaldehyde + NADP(+) => 2 H+ + indole-3-acetate + NADPH | cytoplasm | 1.2.1.4 | A0A1G4MIB6_LACFM or A0A1G4MIB6_LACFM or A0A1G4M7Q9_LACFM or A0A1G4MC91_LACFM | -
aldehyde dehydrogenase (indole-3-acetaldehyde, NADP) | H2O + indol-3-ylacetaldehyde + NADP(+) => 2 H+ + indole-3-acetate + NADPH | mitochondrion | 1.2.1.5 | A0A1G4MIB6_LACFM or A0A1G4MIB6_LACFM or A0A1G4M7Q9_LACFM or A0A1G4MC91_LACFM | -
aldehyde dehydrogenase (phenylacetaldehyde, NAD) | H2O + NAD + phenylacetaldehyde => 2 H+ + NADH + phenylacetic acid | cytoplasm | 1.2.1.3 | A0A1G4MDK2_LACFM or A0A1G4MDP3_LACFM | -
Aminobutyraldehyde dehydrogenase | 4-aminobutanal + H2O + NAD => gamma-aminobutyrate + 2 H+ + NADH | mitochondrion | 1.2.1.5 | A0A1G4MIB6_LACFM or A0A1G4MIB6_LACFM or A0A1G4M7Q9_LACFM or A0A1G4MC91_LACFM | -
ATP phosphoribosyltransferase | ATP + PRPP => 5-phosphoribosyl-ATP + diphosphate | cytoplasm | 2.4.2.17 | A0A1G4M7T9_LACFM | -
phosphoribosyl-ATP pyrophosphatase (No1) | 5-phosphoribosyl-ATP + H2O + 7.9365e-06 prot_A0A1G4MGL5 => 1-(5-phosphoribosyl)-5'-AMP + diphosphate + H+ | cytoplasm | - | A0A1G4MGL5_LACFM | -
phosphoribosyl-AMP cyclohydrolase (No1) | 1-(5-phosphoribosyl)-5'-AMP + H2O + 7.9365e-06 prot_A0A1G4MGL5 => 1-(5-phospho-D-ribosyl)-5-[(5-phospho-D-ribosylamino)methylideneamino]imidazole-4-carboxamide | cytoplasm | - | A0A1G4MGL5_LACFM | -
1-(5-phosphoribosyl)-5-[(5-phosphoribosylamino)methylideneamino)imidazole-4-carboxamide isomerase (No1) | 1-(5-phospho-D-ribosyl)-5-[(5-phospho-D-ribosylamino)methylideneamino]imidazole-4-carboxamide + 8.6806e-06 prot_A0A1G4MBH4 => 5-[(5-phospho-1-deoxy-D-ribulos-1-ylamino)methylideneamino]-1-(5-phospho-D-ribosyl)imidazole-4-carboxamide | cytoplasm | - | A0A1G4MBH4_LACFM | -
Imidazole-glycerol-3-phosphate synthase (No1) | 5-[(5-phospho-1-deoxy-D-ribulos-1-ylamino)methylideneamino]-1-(5-phospho-D-ribosyl)imidazole-4-carboxamide + L-glutamine + 1.2626e-05 prot_A0A1G4M9K9 => AICAR + D-erythro-1-(imidazol-4-yl)glycerol 3-phosphate + H+ + L-glutamate | cytoplasm | - | A0A1G4M9K9_LACFM | -
imidazoleglycerol-phosphate dehydratase (No1) | D-erythro-1-(imidazol-4-yl)glycerol 3-phosphate + 0.00010753 prot_A0A1G4MI72 => 3-(imidazol-4-yl)-2-oxopropyl dihydrogen phosphate + H2O | cytoplasm | - | A0A1G4MI72_LACFM | -
histidinol-phosphate transaminase | 3-(imidazol-4-yl)-2-oxopropyl dihydrogen phosphate + L-glutamate => 2-oxoglutarate + L-histidinol phosphate | cytoplasm | 2.6.1.9 | A0A1G4MDS7_LACFM | -
histidinol-phosphatase (No1) | H2O + L-histidinol phosphate + 6.6138e-07 prot_A0A1G4MFC2 => L-histidinol + phosphate | cytoplasm | - | A0A1G4MFC2_LACFM | -
histidinol dehydrogenase (No1) | H2O + L-histidinol + 2 NAD + 7.9365e-06 prot_A0A1G4MGL5 => 3 H+ + L-histidine + 2 NADH | cytoplasm | - | A0A1G4MGL5_LACFM | -
acetaldehyde dehydrogenase | acetaldehyde + H2O + NAD => acetate + H+ + NADH | cytoplasm | 1.2.1.3 | A0A1G4MIB6_LACFM or A0A1G4MDK2_LACFM or A0A1G4MIB6_LACFM or A0A1G4M7Q9_LACFM or A0A1G4M9Y4_LACFM or A0A1G4MDP3_LACFM or A0A1G4MC91_LACFM | -